Organism: Tessaracoccus bendigoensis DSM 12906. Proteins placed by automatic annotation (unreviewed entries).

Sub-pathway: L-serine from 3-phospho-D-glycerate
Step 1 of 3: phosphoglycerate dehydrogenase (EC 1.1.1.95); 2-oxoglutarate reductase (EC 1.1.1.399). Genes: SAMN02745244_01675 (A0A1M6GDN1)
  (2R)-3-phosphoglycerate + NAD(+) = 3-phosphooxypyruvate + NADH + H(+) [RHEA:12641]
  (R)-2-hydroxyglutarate + NAD(+) = 2-oxoglutarate + NADH + H(+) [RHEA:49612]
Step 2 of 3: phosphoserine transaminase (EC 2.6.1.52). Genes: SAMN02745244_03237 (A0A1M6M3G9)
  O-phospho-L-serine + 2-oxoglutarate = 3-phosphooxypyruvate + L-glutamate [RHEA:14329]
Step 3 of 3: phosphoserine phosphatase (EC 3.1.3.3). Genes: SAMN02745244_03269 (A0A1M6M748)
  O-phospho-L-serine + H2O = L-serine + phosphate [RHEA:21208]
  O-phospho-D-serine + H2O = D-serine + phosphate [RHEA:24873]

Pathway: L-serine biosynthesis (amino-acid biosynthesis) in Tessaracoccus bendigoensis DSM 12906.
